A KEGG organism pathway
Organism: Nocardia asteroides (Prokaryotes > Bacteria > Actinomycetota > Nocardia)
The steps and any description are KEGG's general ones. This genome's genes are matched to them by orthology.

[Reactions]
  3-Hydroxyanthranilate => Cinnavalininate. 2 3-Hydroxyanthranilate + 4 Oxygen <=> Cinnavalininate + 2 Superoxide + 2 Hydrogen peroxide + 2 H+ (R02670, EC 1.11.1.21, 1.11.1.6). Catalysed by catalase: katA (NCTC11293_01070), katE (NCTC11293_03226); catalase-peroxidase: katG2 (NCTC11293_04145).
  Indole-3-acetaldehyde => Indole-3-acetate. Indole-3-acetaldehyde + NAD+ + H2O <=> Indole-3-acetate + NADH + H+ (R02678, EC 1.2.1.3). Catalysed by aldehyde dehydrogenase (NAD+): NCTC11293_00527, NCTC11293_04149, NCTC11293_06310.
  (Indol-3-yl)acetamide => Indole-3-acetate. (Indol-3-yl)acetamide + H2O <=> Indole-3-acetate + Ammonia (R03096, EC 3.5.1.4). Catalysed by amidase: gatA_2 (NCTC11293_01146), nylA (NCTC11293_02055), gatA_3 (NCTC11293_02428), gatA_4 (NCTC11293_03910).
  3-Indoleacetonitrile => Indole-3-acetate. 3-Indoleacetonitrile + 2 H2O <=> Indole-3-acetate + Ammonia (R03093, EC 3.5.5.1). Catalysed by nitrilase: NCTC11293_01652, NCTC11293_03373.
  3-Hydroxykynurenamine => 4,8-Dihydroxyquinoline. 3-Hydroxykynurenamine + Oxygen <=> 4,8-Dihydroxyquinoline + Ammonia + Hydrogen peroxide (R04907, EC 1.4.3.4). Catalysed by monoamine oxidase: puo_1 (NCTC11293_03279), puo_2 (NCTC11293_03281).
  2-Oxoadipate => Glutaryl-CoA. 2-Oxoadipate + CoA + NAD+ <=> Glutaryl-CoA + CO2 + NADH + H+ (R01933, EC 1.2.1.-). Catalysed by dihydrolipoyl dehydrogenase: lpd (NCTC11293_00201).
  Glutaryl-CoA => Crotonoyl-CoA. Glutaryl-CoA + Electron-transferring flavoprotein <=> Crotonoyl-CoA + Reduced electron-transferring flavoprotein + CO2 (R02488, EC 1.3.8.6). Catalysed by glutaryl-CoA dehydrogenase: NCTC11293_06181.
  Crotonoyl-CoA => (S)-3-Hydroxybutanoyl-CoA. (S)-3-Hydroxybutanoyl-CoA <=> Crotonoyl-CoA + H2O (R03026, EC 4.2.1.17). Catalysed by enoyl-CoA hydratase: echA8_4 (NCTC11293_01921), echA8_6 (NCTC11293_04091), NCTC11293_05574; 3-hydroxyacyl-CoA dehydrogenase / enoyl-CoA hydratase / 3-hydroxybutyryl-CoA epimerase: fadB_1 (NCTC11293_01030), fadJ (NCTC11293_04089).
  (S)-3-Hydroxybutanoyl-CoA => Acetoacetyl-CoA. (S)-3-Hydroxybutanoyl-CoA + NAD+ <=> Acetoacetyl-CoA + NADH + H+ (R01975, EC 1.1.1.35). Catalysed by 3-hydroxyacyl-CoA dehydrogenase: paaH_2 (NCTC11293_05196); 3-hydroxyacyl-CoA dehydrogenase / enoyl-CoA hydratase / 3-hydroxybutyryl-CoA epimerase: fadB_1, fadJ.
  Acetoacetyl-CoA => Acetyl-CoA. 2 Acetyl-CoA <=> CoA + Acetoacetyl-CoA (R00238, EC 2.3.1.9). Catalysed by acetyl-CoA C-acetyltransferase: fadI_1 (NCTC11293_00505), NCTC11293_00666, fadA_2 (NCTC11293_01029), pcaF_1 (NCTC11293_01261), fadA_3 (NCTC11293_01278), NCTC11293_01282, NCTC11293_01962, thlA_1 (NCTC11293_03263), bktB (NCTC11293_03312), fadA_5 (NCTC11293_04090), thlA_2 (NCTC11293_06195).
  5-Hydroxykynurenamine => 4,6-Dihydroxyquinoline. 5-Hydroxykynurenamine + H2O + Oxygen <=> 4,6-Dihydroxyquinoline + Ammonia + Hydrogen peroxide + H2O (R04908, EC 1.4.3.4). Catalysed by monoamine oxidase: puo_1, puo_2.
  Serotonin => 5-Hydroxyindoleacetaldehyde. Serotonin + H2O + Oxygen <=> 5-Hydroxyindoleacetaldehyde + Ammonia + Hydrogen peroxide (R02908, EC 1.4.3.4). Catalysed by monoamine oxidase: puo_1, puo_2.
  5-Hydroxyindoleacetaldehyde => 5-Hydroxyindoleacetate. 5-Hydroxyindoleacetaldehyde + NAD+ + H2O <=> 5-Hydroxyindoleacetate + H+ + NADH (R04903, EC 1.2.1.3). Catalysed by aldehyde dehydrogenase (NAD+): NCTC11293_00527, NCTC11293_04149, NCTC11293_06310.
  Tryptamine => Indole-3-acetaldehyde. Tryptamine + H2O + Oxygen <=> Indole-3-acetaldehyde + Ammonia + Hydrogen peroxide (R02173, EC 1.4.3.4). Catalysed by monoamine oxidase: puo_1, puo_2.

This pathway is Tryptophan metabolism - Nocardia asteroides.
KEGG pathway nad00380
Class: Metabolism > Amino acid metabolism
